MapMan bin: RNA processing > organelle machinery > pre-mRNA splicing > mitochondrial RNA splicing > splicing factor (RUG3)
Species: Davidia involucrata
Database: MapMan bin assignment (PLAZA 5.0)
Identifier: 16.11.4.2.2
Parent bin: RNA processing > organelle machinery > pre-mRNA splicing > mitochondrial RNA splicing

Genes assigned to this bin (1):
- Dinv10199
